Propanoate metabolism - Gemmatirosa kalamazoonensis
KEGG pathway gba00640
Organism: Gemmatirosa kalamazoonensis (Prokaryotes > Bacteria > Gemmatimonadota > Gemmatirosa)
Genes are placed on KEGG's reference pathway by orthology. The organism may not use every step.
Class: Metabolism > Carbohydrate metabolism

[Propanoyl-CoA metabolism, propanoyl-CoA => succinyl-CoA (module M00741, partly present)]
Step 1: Propanoyl-CoA => (S)-Methylmalonyl-CoA. ATP + Propanoyl-CoA + HCO3- <=> ADP + Orthophosphate + (S)-Methylmalonyl-CoA (R01859, EC 6.4.1.3). Catalysed by propionyl-CoA carboxylase beta subunit: J421_3418.
Step 2: (S)-Methylmalonyl-CoA <=> (R)-Methylmalonyl-CoA. (R)-Methylmalonyl-CoA <=> (S)-Methylmalonyl-CoA (R02765, EC 5.1.99.1). Catalysed by methylmalonyl-CoA/ethylmalonyl-CoA epimerase: J421_2973.
Step 3: (R)-Methylmalonyl-CoA <=> Succinyl-CoA (R00833, EC 5.4.99.2). Catalysed by methylmalonyl-CoA mutase, N-terminal domain: J421_3107, J421_3349; methylmalonyl-CoA mutase, C-terminal domain: J421_3347.

[Further reactions]
  Propenoyl-CoA <=> 3-Hydroxypropionyl-CoA. 3-Hydroxypropionyl-CoA <=> Propenoyl-CoA + H2O (R03045, EC 4.2.1.17). Catalysed by 3-hydroxyacyl-CoA dehydrogenase / enoyl-CoA hydratase / 3-hydroxybutyryl-CoA epimerase: J421_4542.
  3-Oxopropanoate => Acetyl-CoA. 3-Oxopropanoate + CoA + NAD+ <=> Acetyl-CoA + CO2 + NADH + H+ (R00705, EC 1.2.1.18, 1.2.1.27). Catalysed by malonate-semialdehyde dehydrogenase (acetylating) / methylmalonate-semialdehyde dehydrogenase: J421_3037.
  3-Oxopropanoate => Acetyl-CoA. 3-Oxopropanoate + CoA + NADP+ <=> Acetyl-CoA + CO2 + NADPH + H+ (R00706, EC 1.2.1.18). Catalysed by malonate-semialdehyde dehydrogenase (acetylating) / methylmalonate-semialdehyde dehydrogenase: J421_3037.
  (Z)-But-2-ene-1,2,3-tricarboxylate <=> (2S,3R)-3-Hydroxybutane-1,2,3-tricarboxylate. (2S,3R)-3-Hydroxybutane-1,2,3-tricarboxylate <=> (Z)-But-2-ene-1,2,3-tricarboxylate + H2O (R04425, EC 4.2.1.99). Catalysed by aconitate hydratase A / 2-methylisocitrate dehydratase: J421_4230.
  Propanoyl-CoA <=> Propionyladenylate. Propionyladenylate + CoA <=> AMP + Propanoyl-CoA (R00926, EC 6.2.1.1). Catalysed by acetyl-CoA synthetase: J421_4196, J421_4744.
  Propionyladenylate <=> Propanoate. ATP + Propanoate <=> Diphosphate + Propionyladenylate (R01354, EC 6.2.1.1). Catalysed by acetyl-CoA synthetase: J421_4196, J421_4744.
  Propanoyl phosphate <=> Propanoyl-CoA. Propanoyl-CoA + Orthophosphate <=> Propanoyl phosphate + CoA (R00921, EC 2.3.1.8). Catalysed by phosphate acetyltransferase: J421_3456.
  Thiamin diphosphate + 2-Oxobutanoate => 2-(alpha-Hydroxypropyl)thiamine diphosphate. 2-Oxobutanoate + Thiamin diphosphate <=> 2-(alpha-Hydroxypropyl)thiamine diphosphate + CO2 (R10996, EC 1.2.4.4). Catalysed by 2-oxoisovalerate dehydrogenase E1 component: J421_3713, J421_4471.
  2-(alpha-Hydroxypropyl)thiamine diphosphate + Enzyme N6-(lipoyl)lysine <=> Enzyme N6-(S-propyldihydrolipoyl)lysine + Thiamin diphosphate (R10997, EC 1.2.4.4). Catalysed by 2-oxoisovalerate dehydrogenase E1 component: J421_3713, J421_4471.
  Enzyme N6-(dihydrolipoyl)lysine => Enzyme N6-(lipoyl)lysine. Enzyme N6-(dihydrolipoyl)lysine + NAD+ <=> Enzyme N6-(lipoyl)lysine + NADH + H+ (R07618, EC 1.8.1.4). Catalysed by dihydrolipoyl dehydrogenase: J421_2383, J421_2662.
  Propanoate <=> Propanoyl phosphate. ATP + Propanoate <=> ADP + Propanoyl phosphate (R01353, EC 2.7.2.1). Catalysed by acetate kinase: J421_3786.
  3-Oxopropanoate <=> beta-Alanine. L-Alanine + 3-Oxopropanoate <=> Pyruvate + beta-Alanine (R00907, EC 2.6.1.18). Catalysed by beta-alanine--pyruvate transaminase: J421_1028.
  Acetyl-CoA => Malonyl-CoA. ATP + Acetyl-CoA + HCO3- <=> ADP + Orthophosphate + Malonyl-CoA (R00742, EC 6.4.1.2). Catalysed by acetyl-CoA carboxylase, biotin carboxylase subunit: J421_3417, J421_3533; acetyl-CoA carboxylase carboxyl transferase subunit alpha: J421_2655; acetyl-CoA carboxylase carboxyl transferase subunit beta: J421_3393; acetyl-CoA carboxylase biotin carboxyl carrier protein: J421_3534.
  (S)-Methylmalonate semialdehyde => Propanoyl-CoA. (S)-Methylmalonate semialdehyde + CoA + NAD+ <=> Propanoyl-CoA + CO2 + NADH + H+ (R00935, EC 1.2.1.27). Catalysed by malonate-semialdehyde dehydrogenase (acetylating) / methylmalonate-semialdehyde dehydrogenase: J421_3037.
  Succinate <=> Succinyl-CoA. ATP + Succinate + CoA <=> ADP + Orthophosphate + Succinyl-CoA (R00405, EC 6.2.1.5). Catalysed by succinyl-CoA synthetase alpha subunit: J421_3278; succinyl-CoA synthetase beta subunit: J421_3279.
  2-Hydroxybutanoic acid <=> 2-Oxobutanoate. 2-Hydroxybutanoic acid + NAD+ <=> 2-Oxobutanoate + NADH + H+ (R01000, EC 1.1.1.27). Catalysed by L-lactate dehydrogenase: J421_0656.
